Phenylalanine metabolism in Catonella morbi ATCC 51271
Subsystem of AGORA2 Catonella morbi ATCC 51271, a genome-scale metabolic model of Catonella morbi ATCC 51271, version 2.01. It holds 10 reactions and 11 genes.

1. 3-deoxy-D-arabino-heptulosonate 7-phosphate synthetase (DDPA), EC 4.1.2.15
   D-Erythrose 4-phosphate + H2O + Phosphoenolpyruvate → 2-Dehydro-3-deoxy-D-arabino-heptonate 7-phosphate + phosphate  (cytosol)
   Genes: unknown gene and GCWU000282_RS06585 and unknown gene

2. 3-dehydroquinate synthase (DHQS), EC 4.2.3.4
   2-Dehydro-3-deoxy-D-arabino-heptonate 7-phosphate → 3-Dehydroquinate + phosphate  (cytosol)
   Genes: GCWU000282_RS00545

3. 3-dehydroquinate dehydratase, irreversible (DHQTi), EC 4.2.1.10
   3-Dehydroquinate → 3-Dehydroshikimate + H2O  (cytosol)
   Genes: GCWU000282_RS02865

4. shikimate dehydrogenase (SHK3Dr), EC 1.1.1.25
   3-Dehydroshikimate + H+ + NADPH ⇌ NADP+ + Shikimate  (cytosol)
   Genes: GCWU000282_RS02870

5. shikimate kinase (SHKK), EC 2.7.1.71
   ATP + Shikimate → ADP + H+ + Shikimate 5-phosphate  (cytosol)
   Genes: GCWU000282_RS09385 or GCWU000282_RS02860

6. 3-phosphoshikimate 1-carboxyvinyltransferase (PSCVT), EC 2.5.1.19
   Phosphoenolpyruvate + Shikimate 5-phosphate ⇌ 5-O-(1-Carboxyvinyl)-3-phosphoshikimate + phosphate  (cytosol)
   Genes: GCWU000282_RS10405

7. chorismate synthase (CHORS), EC 4.2.3.5
   5-O-(1-Carboxyvinyl)-3-phosphoshikimate → chorismate + phosphate  (cytosol)
   Genes: GCWU000282_RS01980

8. L-arogenate:2-oxoglutarate aminotransferase (LARGNAT), EC 2.6.1.57
   L-Arogenate + Oxaloacetate ⇌ L-aspartate + Prephenate  (cytosol)
   Genes: GCWU000282_RS05515

9. prephenate dehydratase (PPNDH), EC 4.2.1.51
   H+ + Prephenate → CO2 + H2O + keto-phenylpyruvate  (cytosol)
   Genes: GCWU000282_RS13220

10. Phenylalanine Transaminase (PHETA1), EC 2.6.1.1, 2.6.1.42, 2.6.1.5, 2.6.1.57, 2.6.1.58, 2.6.1.9
   2-Oxoglutarate + L-phenylalanine ⇌ L-glutamate + keto-phenylpyruvate  (cytosol)
   Genes: GCWU000282_RS05515 or (GCWU000282_RS04700 and unknown gene)

Genes: GCWU000282_RS01980, GCWU000282_RS06585, GCWU000282_RS00545, GCWU000282_RS02865, GCWU000282_RS05515, GCWU000282_RS04700, GCWU000282_RS13220, GCWU000282_RS10405, GCWU000282_RS02870, GCWU000282_RS09385, GCWU000282_RS02860